Pathway: Integrin signaling - Betta splendens (Siamese fighting fish)
KEGG pathway bspl04518
Organism: Betta splendens (Siamese fighting fish) (Eukaryotes > Animals > Fishes > other Teleostei)
Derived from the reference map by orthology, which does not show that the pathway is active here.

[Interactions and regulation (reference wiring, genes placed by orthology)]
lamc3 group (lamc3, lamb4, lama2, lama1, lama5, lama4, lamb1a, lamb1b, lamb2l, lamb2, lamb3, lamc1, lamc2, 114844266 [LAMA3_5]) activates the complex of 114844163 [ITGB1] + itga3b/114860765 [ITGA3].
vcam1b activates the complex of itga9 + 114844163 [ITGB1].
fn1a/114851923 [FN1] activates the complex of 114844163 [ITGB1] + itga5/114855944 [ITGA5].
fn1a/114851923 [FN1] activates the complex of itgav + 114844163 [ITGB1].
col1a1b group (col1a1b, col1a1a, col1a2, col2a1b, col2a1a, col4a2, col4a1, col4a6, col4a5, col4a3, col4a4, col6a4a, col6a1, col6a2, col6a3, col9a3, col9a1a, col9a2, col9a1c, col9a1b, 114843977 [COL4A], 114843978 [COL4A], 114847453 [COL6A]) activates the complex of 114844163 [ITGB1] + itga1.
lamc3 group activates the complex of 114844163 [ITGB1] + itga1.
col1a1b group activates the complex of itga2.2 + 114844163 [ITGB1].
lamc3 group activates the complex of itga2.2 + 114844163 [ITGB1].
chad activates the complex of itga2.2 + 114844163 [ITGB1].
reln activates the complex of 114844163 [ITGB1] + itga3b/114860765 [ITGA3].
thbs3a group (thbs3a, comp, thbs4a, thbs4b, thbs2a, thbs1b, 114845454 [THBS2S], 114848130 [THBS1]) activates the complex of 114844163 [ITGB1] + itga3b/114860765 [ITGA3].
lamc3 group activates the complex of 114844163 [ITGB1] + itga6a/114843848 [ITGA6]/114864108 [ITGA6].
tnr group (tnr, tnn, tncb, tnca, 114866073 [TN]) activates the complex of itga9 + 114844163 [ITGB1].
vcam1b activates the complex of 114844163 [ITGB1] + itga4.
114851133 [C3] group (114851133 [C3], 114851145 [C3], 114851158 [C3], 114851165 [C3], 114852270 [C3], 114853922 [C3]) activates the complex of 114845512 [ITGAM]/114845513 [ITGAM] + itgb2.
fgb/fgg/114851244 [FGA] activates the complex of 114845512 [ITGAM]/114845513 [ITGAM] + itgb2.
fn1a/114851923 [FN1] activates the complex of itga8 + 114844163 [ITGB1].
vtna/vtnb activates the complex of itga8 + 114844163 [ITGB1].
tnr group activates the complex of itga8 + 114844163 [ITGB1].
fbn1 activates the complex of 114844163 [ITGB1] + itga5/114855944 [ITGA5].
thbs3a group activates the complex of 114844163 [ITGB1] + itga5/114855944 [ITGA5].
vtna/vtnb activates the complex of itgav + 114844163 [ITGB1].
vtna/vtnb activates the complex of itgav + 114846344 [ITGB3]/114860744 [ITGB3].
fn1a/114851923 [FN1] activates the complex of itgav + 114846344 [ITGB3]/114860744 [ITGB3].
vwf activates the complex of itgav + 114846344 [ITGB3]/114860744 [ITGB3].
col1a1b group activates the complex of itga10 + 114844163 [ITGB1].
col1a1b group activates the complex of itga11a/itga11b + 114844163 [ITGB1].
lamc3 group activates the complex of 114844163 [ITGB1] + itga7.
lamc3 group activates the complex of itga6a/114843848 [ITGA6]/114864108 [ITGA6] + itgb4.
fn1a/114851923 [FN1] activates itga4.
fn1a/114851923 [FN1] activates the complex of 114844163 [ITGB1] + itga4.
thbs3a group activates the complex of 114844163 [ITGB1] + itga4.
vcam1b activates itga4.
114851133 [C3] group activates itgb2.
fgb/fgg/114851244 [FGA] activates itgb2.
vcam1b activates itgb2.
fgb/fgg/114851244 [FGA] activates itgb2.
The complex of npnta + frem1b group (frem1b, frem1a, frem2b, frem2a) + fras1 activates the complex of itga8 + 114844163 [ITGB1].
fn1a/114851923 [FN1] activates 114846344 [ITGB3]/114860744 [ITGB3].
vwf activates 114846344 [ITGB3]/114860744 [ITGB3].
thbs3a group activates 114846344 [ITGB3]/114860744 [ITGB3].
fgb/fgg/114851244 [FGA] activates 114846344 [ITGB3]/114860744 [ITGB3].
thbs3a group activates the complex of itgav + 114846344 [ITGB3]/114860744 [ITGB3].
vtna/vtnb activates the complex of itgav + itgb5.
fgb/fgg/114851244 [FGA] activates the complex of itgav + 114846344 [ITGB3]/114860744 [ITGB3].
tgfb1a activates the complex of itgav + itgb5.
fn1a/114851923 [FN1] activates itgb2.
vtna/vtnb activates 114846344 [ITGB3]/114860744 [ITGB3].
fn1a/114851923 [FN1] activates the complex of itgb6 + itgav.
tnr group activates the complex of itgb6 + itgav.
fn1a/114851923 [FN1] activates the complex of itgb8 + itgav.
tgfb1a activates the complex of itgb6 + itgav.
tgfb1a activates the complex of itgb8 + itgav.
chad group (lamc3, chad, col1a1b, col1a1a, col1a2, col2a1b, col2a1a, col4a2, col4a1, col4a6, col4a5, col4a3, col4a4, col6a4a, col6a1, col6a2, col6a3, col9a3, col9a1a, col9a2, col9a1c, col9a1b, thbs3a, comp, thbs4a, thbs4b, thbs2a, frem1b, frem1a, frem2b, frem2a, fbn1, fgb, fgg, lamb4, fn1a, npnta, lama2, lama1, tnr, tnn, tncb, tnca, lama5, lama4, lamb1a, lamb1b, lamb2l, lamb2, lamb3, lamc1, lamc2, reln, tgfb1a, thbs1b, vcam1b, vtna, vtnb, vwf, fras1, 114843977 [COL4A], 114843978 [COL4A], 114847453 [COL6A], 114845454 [THBS2S], 114851244 [FGA], 114851923 [FN1], 114866073 [TN], 114844266 [LAMA3_5], 114848130 [THBS1], 114851133 [C3], 114851145 [C3], 114851158 [C3], 114851165 [C3], 114852270 [C3], 114853922 [C3], 114842098 [CDH1], 114865912 [CDH1], 114870416 [CDH1], 114870843 [CDH1]) activates the complex of itgb2 group (itgb2, itgb4, itgb5, itgb6, itgb8, 114844163 [ITGB1], 114846344 [ITGB3], 114860744 [ITGB3]) + itga11a group (itga11a, itga11b, itga6a, itga1, itga2.2, itga3b, itga4, itga5, itga7, itga9, zmp:0000001082, itgav, itga10, itga8, 114843848 [ITGA6], 114864108 [ITGA6], 114860765 [ITGA3], 114855944 [ITGA5], 114854134 [ITGAL], 114845512 [ITGAM], 114845513 [ITGAM]).
The complex of itgb2 group + itga11a group activates flna/flnba, tln2a/tln2b/tln1, 114845990 [VCL]/114870833 [VCL], actn1/actn4, fermt2/fermt1/fermt3b, the complex of parvb/parvg/parvaa + ilk/114867715 [ILK], ptk2aa/114842523 [PTK2] and src/114855378 [SRC].
114845990 [VCL]/114870833 [VCL] activates actb1/actb2/114861411 [ACTB_G1].
tln2a/tln2b/tln1 activates actb1/actb2/114861411 [ACTB_G1].
flna/flnba activates actb1/actb2/114861411 [ACTB_G1].
The complex of parvb/parvg/parvaa + ilk/114867715 [ILK] activates actb1/actb2/114861411 [ACTB_G1] and arhgef6.
arhgef6 activates rac1a group (rac1a, rac1b, rac2, 114861634 [RAC2], 114861642 [RAC2], 114861647 [RAC2], 114845979 [RAC3]) and cdc42l group (cdc42l, 114855655 [CDC42], 114859401 [CDC42], 114866173 [CDC42]).
cdc42l group indirectly activates actb1/actb2/114861411 [ACTB_G1].
rac1a group indirectly activates actb1/actb2/114861411 [ACTB_G1].
actn1/actn4 activates actb1/actb2/114861411 [ACTB_G1].
src/114855378 [SRC] activates pik3r2 group (pik3r2, pik3r3b, pik3r1, pik3cd, pik3cb, 114844064 [PIK3R1_2_3], 114854785 [PIK3R1_2_3], 114861410 [PIK3R1_2_3], 114844354 [PIK3CA_B_D], 114853447 [PIK3CA_B_D]).
pik3r2 group indirectly activates akt3a group (akt3a, akt1, akt3b, akt2, 114869279 [AKT]).
akt3a group activates mtor by phosphorylation.
ptk2aa/114842523 [PTK2] activates pik3r2 group.
ilk/114867715 [ILK] inhibits gsk3ba by phosphorylation.
ilk/114867715 [ILK] activates akt3a group by phosphorylation.
gsk3ba inhibits ctnnb1/114865743 [CTNNB1] by phosphorylation.
ctnnb1/114865743 [CTNNB1] indirectly activates ccnd1 group (ccnd1, ccnd2a, ccndx, ccnd3, 114862705 [CCND2]).
egf group (egf, hgfb, hgfa, igf3, igf1, pdgfab, pdgfba, pgfb, pdgfc, pdgfd, pgfa, vegfab, vegfba, 114846083 [VEGFC_D], 114862573 [PDGFA], 114842808 [VEGFA]) activates egfra group (egfra, erbb2, flt1, kdrl, flt4, igf1rb, igf1ra, kdr, met, pdgfra, pdgfrb, 114853312 [EGFR], 114869682 [PDGFRB]).
egfra group binds nck2a.

[Genes]
114844354: phosphatidylinositol 4,5-bisphosphate 3-kinase catalytic subunit alpha isoform [K00922; EC 2.7.1.153]
114853447: phosphatidylinositol 4,5-bisphosphate 3-kinase catalytic subunit alpha isoform-like isoform X1 [K00922; EC 2.7.1.153]
pik3cd (114858572): phosphatidylinositol 4,5-bisphosphate 3-kinase catalytic subunit delta isoform isoform X1 [K00922; EC 2.7.1.153]
pik3cb (114867958): phosphatidylinositol 4,5-bisphosphate 3-kinase catalytic subunit beta isoform [K00922; EC 2.7.1.153]
ctnnb1 (114843004): catenin beta-1 [K02105]
114865743: catenin beta 1 [K02105]
114844064: phosphoinositide-3-kinase regulatory subunit alpha/beta/delta [K02649]
pik3r2 (114845055): phosphatidylinositol 3-kinase regulatory subunit beta [K02649]
pik3r3b (114854767): phosphoinositide-3-kinase, regulatory subunit 3b (gamma) isoform X1 [K02649]
114854785: phosphoinositide-3-kinase regulatory subunit alpha/beta/delta [K02649]
114861410: phosphoinositide-3-kinase regulatory subunit alpha/beta/delta [K02649]
pik3r1 (114866713): phosphatidylinositol 3-kinase regulatory subunit alpha isoform X1 [K02649]
gsk3ba (114846883): glycogen synthase kinase-3 beta isoform X1 [K03083; EC 2.7.11.26]
vwf (114857801): LOW QUALITY PROTEIN: von Willebrand factor [K03900]
114851244: fibrinogen alpha chain-like [K03903]
fgb (114851253): fibrinogen beta chain [K03904]
fgg (114860238): fibrinogen gamma chain [K03905]
114851133: complement C3-like isoform X1 [K03990]
114851145: complement C3-like isoform X1 [K03990]
114851158: complement C3-like [K03990]
114851165: complement C3-like isoform X1 [K03990]
114852270: complement C3-like isoform X1 [K03990]
114853922: complement C3-like isoform X1 [K03990]
egf (114864025): epidermal growth factor [K04357]
pdgfab (114860735): platelet-derived growth factor subunit A [K04359]
114862573: platelet-derived growth factor subunit A [K04359]
egfra (114844700): epidermal growth factor receptor [K04361; EC 2.7.10.1]
114853312: melanoma receptor tyrosine-protein kinase-like [K04361; EC 2.7.10.1]
pdgfra (114854622): platelet-derived growth factor receptor alpha isoform X1 [K04363; EC 2.7.10.1]
rac1a (114845922): ras-related C3 botulinum toxin substrate 1 [K04392]
rac1b (114860501): ras-related C3 botulinum toxin substrate 1b [K04392]
cdc42l (114842974): cell division cycle 42, like [K04393]
114855655: cell division control protein 42 homolog isoform X1 [K04393]
114859401: cell division control protein 42 homolog isoform X1 [K04393]
114866173: cell division control protein 42 homolog isoform X1 [K04393]
flna (114858520): filamin-A isoform X1 [K04437]
akt3a (114841965): RAC-gamma serine/threonine-protein kinase isoform X1 [K04456; EC 2.7.11.1]
akt1 (114848934): RAC-alpha serine/threonine-protein kinase [K04456; EC 2.7.11.1]
akt3b (114862981): RAC-gamma serine/threonine-protein kinase [K04456; EC 2.7.11.1]
akt2 (114868391): RAC-beta serine/threonine-protein kinase [K04456; EC 2.7.11.1]
114869279: RAC-beta serine/threonine-protein kinase-like [K04456; EC 2.7.11.1]
ccnd1 (114852499): G1/S-specific cyclin-D1 [K04503]
thbs3a (114842745): thrombospondin-3a [K04659]
114845454: thrombospondin-2-like [K04659]
comp (114853621): cartilage oligomeric matrix protein isoform X2 [K04659]
thbs4a (114862425): thrombospondin-4a isoform X1 [K04659]
thbs4b (114867376): thrombospondin-4-B [K04659]
thbs2a (114870520): thrombospondin-2 isoform X1 [K04659]
erbb2 (114846056): receptor tyrosine-protein kinase erbB-2 [K05083; EC 2.7.10.1]
igf1rb (114852027): insulin-like growth factor 1b receptor isoform X1 [K05087; EC 2.7.10.1]
igf1ra (114856925): insulin-like growth factor 1a receptor [K05087; EC 2.7.10.1]
pdgfrb (114864577): platelet-derived growth factor receptor beta [K05089; EC 2.7.10.1]
114869682: platelet-derived growth factor receptor beta-like isoform X1 [K05089; EC 2.7.10.1]
flt1 (114854802): vascular endothelial growth factor receptor 1 isoform X1 [K05096; EC 2.7.10.1]
kdrl (114863916): vascular endothelial growth factor receptor kdr-like [K05096; EC 2.7.10.1]
flt4 (114864710): vascular endothelial growth factor receptor 3 isoform X1 [K05097; EC 2.7.10.1]
kdr (114853589): vascular endothelial growth factor receptor 2 isoform X1 [K05098; EC 2.7.10.1]
met (114857516): hepatocyte growth factor receptor [K05099; EC 2.7.10.1]
114842808: vascular endothelial growth factor A [K05448]
pgfa (114849400): vascular endothelial growth factor A [K05448]
vegfab (114850167): vascular endothelial growth factor A [K05448]
vegfba (114864125): vascular endothelial growth factor A [K05448]
114846083: LOW QUALITY PROTEIN: vascular endothelial growth factor C-like [K05449]
pdgfc (114864781): platelet derived growth factor C/D [K05450]
pdgfd (114868399): platelet derived growth factor C/D [K05450]
igf3 (114858699): insulin-like growth factor 3 [K05459]
igf1 (114862460): insulin-like growth factor I isoform X1 [K05459]
hgfb (114857737): hepatocyte growth factor [K05460]
hgfa (114862956): hepatocyte growth factor [K05460]
lamc1 (114844116): laminin, gamma 1 [K05635]
lamb1a (114857471): laminin, beta 1 [K05636]
lamb1b (114862483): laminin, beta 1 [K05636]
lama2 (114849209): laminin subunit alpha-2 isoform X1 [K05637]
lama1 (114854374): laminin subunit alpha-1 [K05637]
114842098: B-cadherin-like isoform X1 [K05689]
114865912: B-cadherin-like isoform X1 [K05689]
114870416: B-cadherin-like [K05689]
114870843: cadherin-1-like [K05689]
actb1 (114854321): actin, cytoplasmic 1 [K05692]
actb2 (114860257): actin, cytoplasmic 2 [K05692]
114861411: actin, cytoplasmic [K05692]
actn1 (114848377): alpha-actinin-1 isoform X1 [K05699]
actn4 (114867810): alpha-actinin-4 isoform X1 [K05699]
114845990: vinculin [K05700]
114870833: vinculin-like isoform X1 [K05700]
114855378: proto-oncogene tyrosine-protein kinase Src-like isoform X1 [K05704; EC 2.7.10.2]
src (114858580): proto-oncogene tyrosine-protein kinase Src isoform X1 [K05704; EC 2.7.10.2]
fn1a (114847380): fibronectin 1a [K05717]
114851923: fibronectin-like isoform X4 [K05717]
zmp:0000001082 (114854067): integrin alpha-D [K05718]
114854134: integrin alpha-M-like [K05718]
114844163: integrin beta-1-like isoform X2 [K05719]
114842523: focal adhesion kinase 1-like isoform X1 [K05725; EC 2.7.10.2]
ptk2aa (114865544): protein tyrosine kinase 2aa isoform X1 [K05725; EC 2.7.10.2]
arhgef6 (114863973): Rho guanine nucleotide exchange factor 6 [K05729]
col1a1b (114845965): collagen, type I, alpha 1b [K06236]
col1a1a (114860628): collagen, type I, alpha 1a [K06236]
col1a2 (114865721): collagen alpha-2(I) chain [K06236]
114843977: collagen alpha-6(IV) chain-like [K06237]
114843978: collagen alpha-5(IV) chain-like [K06237]
col4a2 (114847096): collagen alpha-2(IV) chain isoform X1 [K06237]
col4a1 (114847097): collagen alpha-1(IV) chain [K06237]
col4a6 (114851381): collagen alpha-6(IV) chain isoform X2 [K06237]
col4a5 (114851383): collagen alpha-5(IV) chain isoform X1 [K06237]
col4a3 (114867992): LOW QUALITY PROTEIN: collagen alpha-5(IV) chain [K06237]
col4a4 (114867993): collagen alpha-4(IV) chain isoform X1 [K06237]
col6a4a (114842830): collagen alpha-6(VI) chain [K06238]
col6a1 (114844281): collagen alpha-1(VI) chain [K06238]
col6a2 (114844865): collagen alpha-2(VI) chain isoform X1 [K06238]
col6a3 (114846827): uncharacterized protein col6a3 isoform X4 [K06238]
114847453: collagen alpha-2(VI) chain-like isoform X1 [K06238]
114844266: laminin, alpha 3/5 [K06240]
lama5 (114858419): laminin, alpha 3/5 [K06240]
lama4 (114849810): laminin, alpha 4 [K06241]
lamb2l (114858789): laminin, beta 2 [K06243]
lamb2 (114858790): laminin, beta 2 [K06243]
lamb3 (114855617): laminin, beta 3 [K06244]
lamb4 (114857215): laminin, beta 4 [K06245]
lamc2 (114845027): laminin, gamma 2 [K06246]
lamc3 (114866604): laminin, gamma 3 [K06247]
chad (114845345): chondroadherin [K06248]
reln (114856935): reelin [K06249; EC 3.4.21.-]
vtna (114867652): vitronectin a isoform X1 [K06251]
vtnb (114869372): vitronectin b [K06251]
tnr (114843938): tenascin [K06252]
tnn (114844591): tenascin [K06252]
tncb (114845776): tenascin [K06252]
114866073: tenascin [K06252]
tnca (114866527): tenascin [K06252]
tln2a (114851869): talin-2a [K06271]
tln2b (114856862): talin-2 isoform X1 [K06271]
tln1 (114867348): talin-1 [K06271]
114867715: integrin-linked protein kinase [K06272; EC 2.7.11.1]
ilk (114869209): integrin-linked protein kinase [K06272; EC 2.7.11.1]
parvb (114857375): beta-parvin isoform X1 [K06275]
parvg (114857376): gamma-parvin [K06275]
parvaa (114857634): parvin, alpha a isoform X1 [K06275]
114845512: integrin alpha-M-like [K06461]
114845513: integrin alpha-M-like isoform X1 [K06461]
itgb2 (114847462): integrin beta-2 isoform X1 [K06464]
itga1 (114866705): integrin alpha-1 [K06480]
itga2.2 (114862923): integrin alpha-2 [K06481]
itga3b (114845367): integrin alpha-3b isoform X1 [K06482]
114860765: integrin alpha-3-like isoform X1 [K06482]
itga4 (114847251): integrin alpha-4 [K06483]
114855944: integrin alpha-5-like isoform X1 [K06484]
itga5 (114858484): integrin alpha-5 [K06484]
114843848: integrin alpha-6-like [K06485]
itga6a (114847493): integrin alpha-6 isoform X1 [K06485]
114864108: integrin alpha-6-like [K06485]
itgav (114846901): integrin alpha-V [K06487]
114846344: integrin beta-3-like [K06493]
114860744: integrin beta-3-like [K06493]
itgb4 (114845293): integrin beta-4 isoform X1 [K06525]
vcam1b (114853144): vascular cell adhesion molecule 1 [K06527]
itga7 (114855576): integrin alpha-7 isoform X1 [K06583]
itga8 (114842647): integrin alpha-8 [K06584]
itga9 (114870523): integrin alpha-9 [K06585]
itga10 (114843061): integrin alpha-10 [K06586]
itga11a (114852510): integrin alpha-11a isoform X1 [K06587]
itga11b (114857446): integrin alpha-11 isoform X1 [K06587]
itgb5 (114847158): integrin beta-5 [K06588]
itgb6 (114851828): integrin beta-6 isoform X1 [K06589]
itgb8 (114865742): integrin beta-8 [K06591]
npnta (114854019): nephronectin [K06824]
fbn1 (114842852): fibrillin-1 isoform X1 [K06825]
mtor (114858796): serine/threonine-protein kinase mTOR [K07203; EC 2.7.11.1]
rac2 (114861619): ras-related C3 botulinum toxin substrate 2 isoform X1 [K07860]
114861634: Ras-related C3 botulinum toxin substrate 2 [K07860]
114861642: Ras-related C3 botulinum toxin substrate 2 [K07860]
114861647: Ras-related C3 botulinum toxin substrate 2 [K07860]
114845979: Ras-related C3 botulinum toxin substrate 3 [K07861]
col9a3 (114858250): collagen alpha-3(IX) chain [K08131]
col9a1a (114861153): collagen, type IX, alpha 1a [K08131]
col9a2 (114865751): collagen alpha-2(IX) chain isoform X1 [K08131]
col9a1c (114865881): collagen alpha-1(IX) chain isoform X1 [K08131]
col9a1b (114870764): collagen alpha-1(IX) chain isoform X1 [K08131]
ccnd2a (114857066): G1/S-specific cyclin-D2a isoform X1 [K10151]
ccndx (114859827): cyclin Dx [K10151]
114862705: G1/S-specific cyclin-D2 [K10151]
ccnd3 (114855831): G1/S-specific cyclin-D3 isoform X2 [K10152]
tgfb1a (114867748): transforming growth factor beta-1 [K13375]
114848130: thrombospondin-1-like [K16857]
thbs1b (114849528): thrombospondin-1 [K16857]
pgfb (114849008): placenta growth factor [K16859]
fermt1 (114849835): fermitin family homolog 1 [K17082]
fermt2 (114848346): kindlin 2 [K17083]
fermt3b (114864387): fermitin family homolog 3b [K17084]
pdgfba (114870271): platelet-derived growth factor subunit B [K17386]
col2a1b (114856402): collagen type II alpha [K19719]
col2a1a (114859134): collagen type II alpha [K19719]
nck2a (114847596): NCK adaptor protein 2 [K19862]
fras1 (114862583): extracelluar matrix protein FRAS1 [K23379]
frem1b (114854602): FRAS1-related extracelluar matrix protein 1/2 [K23380]
frem1a (114865795): FRAS1-related extracelluar matrix protein 1/2 [K23380]
frem2b (114867757): FRAS1-related extracelluar matrix protein 1/2 [K23380]
frem2a (114869728): FRAS1-related extracelluar matrix protein 1/2 [K23380]
flnba (114855957): filamin-B isoform X1 [K27392]
